Organism: Citrus sinensis. Proteins placed by automatic annotation (unreviewed entries).

Sub-pathway: XMP from IMP
Step 1 of 1: IMP dehydrogenase (EC 1.1.1.205). Genes: CISIN_1g010640mg (A0A067F2L2)
  IMP + NAD(+) + H2O = XMP + NADH + H(+) [RHEA:11708]

Pathway: XMP biosynthesis via de novo pathway (purine metabolism) in Citrus sinensis.
